N(7)-methylguanine-tRNA biosynthesis in Capnocytophaga canis

Class: tRNA modification. Proteins placed by automatic annotation (unreviewed entries).

Member: tRNA (guanine(46)-N(7))-methyltransferase (EC 2.1.1.33). Genes: trmB (CCAND38_320005, A0A0B7I673)
  guanosine(46) in tRNA + S-adenosyl-L-methionine = N(7)-methylguanosine(46) in tRNA + S-adenosyl-L-homocysteine [RHEA:42708]
